Pathway: Valine, leucine and isoleucine degradation - Acidipropionibacterium jensenii
KEGG pathway aji00280
Organism: Acidipropionibacterium jensenii (Prokaryotes > Bacteria > Actinomycetota > Acidipropionibacterium)
Projected from a reference pathway through KEGG orthologs, so not all of it need apply to this organism.
Only part of this genome's gene assignments is listed here.
Class: Metabolism > Amino acid metabolism

## Propanoyl-CoA metabolism, propanoyl-CoA => succinyl-CoA (module M00741, partly present)
1) Propanoyl-CoA => (S)-Methylmalonyl-CoA. ATP + Propanoyl-CoA + HCO3- <=> ADP + Orthophosphate + (S)-Methylmalonyl-CoA (R01859, EC 6.4.1.3). Catalysed by acetyl-CoA/propionyl-CoA/long-chain acyl-CoA carboxylase, biotin carboxylase, biotin carboxyl carrier protein: C0Z10_03700; propionyl-CoA/long-chain acyl-CoA carboxylase carboxyl transferase subunit: C0Z10_03740.
2) (S)-Methylmalonyl-CoA <=> (R)-Methylmalonyl-CoA. (R)-Methylmalonyl-CoA <=> (S)-Methylmalonyl-CoA (R02765, EC 5.1.99.1). Catalysed by methylmalonyl-CoA/ethylmalonyl-CoA epimerase: mce (C0Z10_05890).
3) (R)-Methylmalonyl-CoA <=> Succinyl-CoA (R00833, EC 5.4.99.2). Catalysed by methylmalonyl-CoA mutase: C0Z10_09275, mutA (C0Z10_09280).

## Further reactions
  L-Leucine <=> 4-Methyl-2-oxopentanoate. L-Leucine + 2-Oxoglutarate <=> 4-Methyl-2-oxopentanoate + L-Glutamate (R01090, EC 2.6.1.42). Catalysed by branched-chain amino acid aminotransferase: C0Z10_05210.
  4-Methyl-2-oxopentanoate + Thiamin diphosphate => 3-Methyl-1-hydroxybutyl-ThPP. 4-Methyl-2-oxopentanoate + Thiamin diphosphate <=> 3-Methyl-1-hydroxybutyl-ThPP + CO2 (R07601, EC 1.2.4.4). Catalysed by 2-oxoisovalerate dehydrogenase E1 component subunit alpha: C0Z10_01030; 2-oxoisovalerate dehydrogenase E1 component subunit beta: C0Z10_01035.
  3-Methyl-1-hydroxybutyl-ThPP + Enzyme N6-(lipoyl)lysine <=> [Dihydrolipoyllysine-residue (2-methylpropanoyl)transferase] S-(3-methylbutanoyl)dihydrolipoyllysine + Thiamin diphosphate (R07602, EC 1.2.4.4). Catalysed by 2-oxoisovalerate dehydrogenase E1 component subunit alpha: C0Z10_01030; 2-oxoisovalerate dehydrogenase E1 component subunit beta: C0Z10_01035.
  [Dihydrolipoyllysine-residue (2-methylpropanoyl)transferase] S-(3-methylbutanoyl)dihydrolipoyllysine => 3-Methylbutanoyl-CoA + Enzyme N6-(dihydrolipoyl)lysine. 3-Methylbutanoyl-CoA + Enzyme N6-(dihydrolipoyl)lysine <=> CoA + [Dihydrolipoyllysine-residue (2-methylpropanoyl)transferase] S-(3-methylbutanoyl)dihydrolipoyllysine (R04097, EC 2.3.1.168). Catalysed by 2-oxoisovalerate dehydrogenase E2 component (dihydrolipoyl transacylase): C0Z10_01040.
  Enzyme N6-(dihydrolipoyl)lysine => Enzyme N6-(lipoyl)lysine. Enzyme N6-(dihydrolipoyl)lysine + NAD+ <=> Enzyme N6-(lipoyl)lysine + NADH + H+ (R07618, EC 1.8.1.4). Catalysed by dihydrolipoyl dehydrogenase: lpdA (C0Z10_06070).
  3-Methyl-2-oxobutanoic acid + Thiamin diphosphate => 2-Methyl-1-hydroxypropyl-ThPP. 3-Methyl-2-oxobutanoic acid + Thiamin diphosphate <=> 2-Methyl-1-hydroxypropyl-ThPP + CO2 (R07599, EC 1.2.4.4). Catalysed by 2-oxoisovalerate dehydrogenase E1 component subunit alpha: C0Z10_01030; 2-oxoisovalerate dehydrogenase E1 component subunit beta: C0Z10_01035.
  2-Methyl-1-hydroxypropyl-ThPP + Enzyme N6-(lipoyl)lysine <=> [Dihydrolipoyllysine-residue (2-methylpropanoyl)transferase] S-(2-methylpropanoyl)dihydrolipoyllysine + Thiamin diphosphate (R07600, EC 1.2.4.4). Catalysed by 2-oxoisovalerate dehydrogenase E1 component subunit alpha: C0Z10_01030; 2-oxoisovalerate dehydrogenase E1 component subunit beta: C0Z10_01035.
  (S)-3-Methyl-2-oxopentanoic acid + Thiamin diphosphate => 2-Methyl-1-hydroxybutyl-ThPP. (S)-3-Methyl-2-oxopentanoic acid + Thiamin diphosphate <=> 2-Methyl-1-hydroxybutyl-ThPP + CO2 (R07603, EC 1.2.4.4). Catalysed by 2-oxoisovalerate dehydrogenase E1 component subunit alpha: C0Z10_01030; 2-oxoisovalerate dehydrogenase E1 component subunit beta: C0Z10_01035.
  Enzyme N6-(lipoyl)lysine + 2-Methyl-1-hydroxybutyl-ThPP => [Dihydrolipoyllysine-residue (2-methylpropanoyl)transferase] S-(2-methylbutanoyl)dihydrolipoyllysine + Thiamin diphosphate. 2-Methyl-1-hydroxybutyl-ThPP + Enzyme N6-(lipoyl)lysine <=> [Dihydrolipoyllysine-residue (2-methylpropanoyl)transferase] S-(2-methylbutanoyl)dihydrolipoyllysine + Thiamin diphosphate (R07604, EC 1.2.4.4). Catalysed by 2-oxoisovalerate dehydrogenase E1 component subunit alpha: C0Z10_01030; 2-oxoisovalerate dehydrogenase E1 component subunit beta: C0Z10_01035.
  [Dihydrolipoyllysine-residue (2-methylpropanoyl)transferase] S-(2-methylbutanoyl)dihydrolipoyllysine => (S)-2-Methylbutanoyl-CoA + Enzyme N6-(dihydrolipoyl)lysine. (S)-2-Methylbutanoyl-CoA + Enzyme N6-(dihydrolipoyl)lysine <=> CoA + [Dihydrolipoyllysine-residue (2-methylpropanoyl)transferase] S-(2-methylbutanoyl)dihydrolipoyllysine (R03174, EC 2.3.1.168). Catalysed by 2-oxoisovalerate dehydrogenase E2 component (dihydrolipoyl transacylase): C0Z10_01040.
  Acetyl-CoA <=> Acetoacetyl-CoA. 2 Acetyl-CoA <=> CoA + Acetoacetyl-CoA (R00238, EC 2.3.1.9). Catalysed by acetyl-CoA C-acetyltransferase: C0Z10_12695.
  [Dihydrolipoyllysine-residue (2-methylpropanoyl)transferase] S-(2-methylpropanoyl)dihydrolipoyllysine => 2-Methylpropanoyl-CoA + Enzyme N6-(dihydrolipoyl)lysine. 2-Methylpropanoyl-CoA + Enzyme N6-(dihydrolipoyl)lysine <=> CoA + [Dihydrolipoyllysine-residue (2-methylpropanoyl)transferase] S-(2-methylpropanoyl)dihydrolipoyllysine (R02662, EC 2.3.1.168). Catalysed by 2-oxoisovalerate dehydrogenase E2 component (dihydrolipoyl transacylase): C0Z10_01040.
  L-Valine <=> 3-Methyl-2-oxobutanoic acid. L-Valine + 2-Oxoglutarate <=> 3-Methyl-2-oxobutanoic acid + L-Glutamate (R01214, EC 2.6.1.42). Catalysed by branched-chain amino acid aminotransferase: C0Z10_05210.
  2-Methyl-3-oxopropanoate => Propanoyl-CoA. 2-Methyl-3-oxopropanoate + CoA + NAD+ <=> Propanoyl-CoA + CO2 + NADH + H+ (R00922, EC 1.2.1.27). Catalysed by malonate-semialdehyde dehydrogenase (acetylating) / methylmalonate-semialdehyde dehydrogenase: mmsA (C0Z10_00590).
  L-Isoleucine <=> (S)-3-Methyl-2-oxopentanoic acid. L-Isoleucine + 2-Oxoglutarate <=> (S)-3-Methyl-2-oxopentanoic acid + L-Glutamate (R02199, EC 2.6.1.42). Catalysed by branched-chain amino acid aminotransferase: C0Z10_05210.
  L-3-Aminoisobutanoate <=> (S)-Methylmalonate semialdehyde. L-3-Aminoisobutanoate + 2-Oxoglutarate <=> (S)-Methylmalonate semialdehyde + L-Glutamate (R04188, EC 2.6.1.22). Catalysed by 4-aminobutyrate aminotransferase / (S)-3-amino-2-methylpropionate transaminase / 5-aminovalerate transaminase: gabT (C0Z10_08970).
